Organism: Vibrio hepatarius. Proteins placed by automatic annotation (unreviewed entries).

Sub-pathway: 1,4-dihydroxy-2-naphthoate from chorismate
Step 1 of 7: isochorismate synthase (EC 5.4.4.2). Genes: menF (AKJ31_05600, A0A0M0I320)
  chorismate = isochorismate [RHEA:18985]
Step 2 of 7: 2-succinyl-5-enolpyruvyl-6-hydroxy-3-cyclohexene-1-carboxylic-acid synthase (EC 2.2.1.9). Genes: menD (AKJ31_05595, A0A0M0I2D0)
  isochorismate + 2-oxoglutarate + H(+) = 5-enolpyruvoyl-6-hydroxy-2-succinyl-cyclohex-3-ene-1-carboxylate + CO2 [RHEA:25593]
Step 3 of 7: 2-succinyl-6-hydroxy-2,4-cyclohexadiene-1-carboxylate synthase (EC 4.2.99.20). Genes: menH (AKJ31_05590, A0A0M0I2D1)
  5-enolpyruvoyl-6-hydroxy-2-succinyl-cyclohex-3-ene-1-carboxylate = (1R,6R)-6-hydroxy-2-succinyl-cyclohexa-2,4-diene-1-carboxylate + pyruvate [RHEA:25597]
Step 4 of 7: o-succinylbenzoate synthase (EC 4.2.1.113). Genes: menC (AKJ31_05580, A0A0M0I3J1)
  (1R,6R)-6-hydroxy-2-succinyl-cyclohexa-2,4-diene-1-carboxylate = 2-succinylbenzoate + H2O [RHEA:10196]
Step 6 of 7: 1,4-dihydroxy-2-naphthoyl-CoA synthase (EC 4.1.3.36). Genes: menB (AKJ31_05585, A0A0M0I2G0)
  2-succinylbenzoyl-CoA + H(+) = 1,4-dihydroxy-2-naphthoyl-CoA + H2O [RHEA:26562]

Pathway: 1,4-dihydroxy-2-naphthoate biosynthesis (quinol/quinone metabolism) in Vibrio hepatarius.
